# Do008390.1 targets

Organism: Dichanthelium oligosanthes
Source: PlantRegMap
Method: promoter scan with the factor's binding motif, no further support

Genes with the motif in their promoter (255):
Do026801.1, Do009901.1, Do017773.1, Do020513.1, Do021576.1, Do024874.1, Do003817.1, Do023056.1, Do001286.1, Do028826.1, Do002689.1, Do029294.1, Do014264.1, Do012313.1, Do006828.1, Do030110.1, Do008431.1, Do011266.1, Do000828.1, Do007367.1, Do002417.1, Do019084.1, Do013072.1, Do025525.1, Do011531.1,
Do018911.1, Do025080.1, Do000619.1, Do015010.1, Do019965.1, Do003160.1, Do028571.1, Do006075.1, Do004545.1, Do025358.1, Do006943.1, Do027285.1, Do017652.1, Do016866.1, Do025938.1, Do008601.1, Do019990.1, Do016523.1, Do015102.1, Do002067.1, Do005214.1, Do021690.1, Do009218.1, Do021683.1, Do028552.1,
Do000009.1, Do026529.1, Do028176.1, Do020932.1, Do012980.1, Do011719.1, Do028275.1, Do005763.1, Do022949.1, Do012752.1, Do015768.1, Do002947.1, Do021415.1, Do009158.1, Do008690.1, Do004140.1, Do025890.1, Do019447.1, Do003813.1, Do022558.1, Do015786.1, Do015730.1, Do010736.1, Do018448.1, Do018856.1,
Do028973.1, Do009597.1, Do015846.1, Do007836.1, Do004839.1, Do027920.1, Do019961.1, Do020064.1, Do025044.1, Do000287.1, Do001265.1, Do009778.1, Do001683.1, Do014716.1, Do013383.1, Do014623.1, Do005174.1, Do029719.1, Do001839.1, Do000253.1, Do007094.1, Do024134.1, Do026689.1, Do014439.1, Do019817.1,
Do014312.1, Do002595.1, Do025299.1, Do007649.1, Do014480.1, Do025882.1, Do011087.1, Do000323.1, Do025883.1, Do006381.1, Do023350.1, Do018321.1, Do010946.1, Do000109.1, Do003158.1, Do011514.1, Do020993.1, Do024536.1, Do000826.1, Do009286.1, Do026222.1, Do008630.1, Do017950.1, Do000648.1, Do014040.1,
Do016088.1, Do006294.1, Do028876.1, Do006230.1, Do011955.1, Do023024.1, Do007418.1, Do026456.1, Do003347.1, Do022251.1, Do004769.1, Do006642.1, Do021028.1, Do012592.1, Do019722.1, Do021179.1, Do021245.1, Do025360.1, Do018942.1, Do028297.1, Do007080.1, Do029542.1, Do015099.1, Do009163.1, Do028904.1,
Do020725.1, Do026961.1, Do019959.1, Do001754.1, Do018234.1, Do022578.1, Do013305.1, Do003822.1, Do005695.1, Do022824.1, Do015276.1, Do010792.1, Do011146.1, Do008037.1, Do009009.1, Do017161.1, Do025175.1, Do009894.1, Do015850.1, Do012356.1, Do004115.1, Do029333.1, Do011415.1, Do007442.1, Do025356.1,
Do001523.1, Do004546.1, Do002068.1, Do022262.1, Do020888.1, Do005017.1, Do027444.1, Do002943.1, Do024173.1, Do023176.1, Do013138.1, Do025905.1, Do025346.1, Do019663.1, Do029974.1, Do018311.1, Do028802.1, Do008333.1, Do026331.1, Do001734.1, Do000240.1, Do007595.1, Do028659.1, Do013966.1, Do010646.1,
Do019349.1, Do013452.1, Do028561.1, Do023484.1, Do000792.1, Do024206.1, Do026823.1, Do005654.1, Do011008.1, Do006299.1, Do004615.1, Do002331.1, Do013456.1, Do008275.1, Do017258.1, Do020484.1, Do010529.1, Do016058.1, Do019778.1, Do001992.1, Do022819.1, Do017282.1, Do003807.1, Do019345.1, Do026924.1,
Do003470.1, Do020584.1, Do016833.1, Do014280.1, Do004544.1, Do008787.1, Do029596.1, Do013254.1, Do006812.1, Do015917.1, Do004542.1, Do023383.1, Do021480.1, Do003487.1, Do015240.1, Do008736.1, Do010361.1, Do029154.1, Do002336.1, Do020960.1, Do028143.1, Do008777.1, Do004475.1, Do019853.1, Do011325.1,
Do024343.1, Do019437.1, Do009507.1, Do001973.1, Do021433.1
